Protoporphyrin-IX biosynthesis in Natronomonas pharaonis DSM 2160

Class: Porphyrin-containing compound metabolism. Proteins placed by automatic annotation (unreviewed entries).

Sub-pathway: coproporphyrinogen-III from 5-aminolevulinate
Step 1 of 4: porphobilinogen synthase (EC 4.2.1.24). Genes: hemB (NP_0920A, A0A1U7EUB9)
  2 5-aminolevulinate = porphobilinogen + 2 H2O + H(+) [RHEA:24064]
